Pentose phosphate pathway in Caldicoprobacter faecalis

Class: Carbohydrate degradation. Proteins placed by automatic annotation (unreviewed entries).

Sub-pathway: D-ribose 5-phosphate from D-ribulose 5-phosphate (non-oxidative stage)
Step 1 of 1: ribose-5-phosphate isomerase (EC 5.3.1.6). Genes: rpiA (SAMN05444406_11310, A0A1I5VWY1)
  aldehydo-D-ribose 5-phosphate = D-ribulose 5-phosphate [RHEA:14657]

Sub-pathway: D-ribulose 5-phosphate from D-glucose 6-phosphate (oxidative stage)
Step 1 of 3: glucose-6-phosphate dehydrogenase (NADP(+)) (EC 1.1.1.49); glucose-6-phosphate dehydrogenase [NAD(P)(+)] (EC 1.1.1.363). Genes: zwf (SAMN05444406_1621, A0A1I5YT54)
  D-glucose 6-phosphate + NADP(+) = 6-phospho-D-glucono-1,5-lactone + NADPH + H(+) [RHEA:15841]
Step 3 of 3: phosphogluconate dehydrogenase (NADP(+)-dependent, decarboxylating) (EC 1.1.1.44). Genes: SAMN05444406_13511 (A0A1I5Y3R3)
  6-phospho-D-gluconate + NADP(+) = D-ribulose 5-phosphate + CO2 + NADPH [RHEA:10116]
